Pyruvate metabolism in Xuhuaishuia manganoxidans DY6 4
Subsystem of EMBL GEMs Xuhuaishuia manganoxidans DY6 4, a genome-scale metabolic model of Xuhuaishuia manganoxidans DY6 4. It holds 11 reactions and 14 genes.
The model file names no subsystems; reactions are grouped by the subsystem or pathway that their identifiers have in BiGG, VMH, KEGG or MetaCyc, so a group may be only a fragment of its pathway.

1. Acetate kinase, EC 2.7.2.15
   Acetate + ATP ⇌ Acetyl phosphate + ADP  (cytosol)

2. Phosphotransacetylase, EC 2.3.1.8
   Acetyl-CoA + Phosphate ⇌ Acetyl phosphate + CoA  (cytosol)
   Genes: WP_076979061.1

3. Acetyl-CoA synthetase, EC 6.2.1.1
   Acetate + ATP + CoA → Acetyl-CoA + AMP + Diphosphate  (cytosol)
   Genes: WP_076978877.1 or WP_083707841.1

4. Acetaldehyde dehydrogenase (acetylating), EC 1.2.1.10
   Acetaldehyde + CoA + NAD+ ⇌ Acetyl-CoA + H+ + NADH  (cytosol)
   Genes: WP_076979058.1

5. Acetaldehyde dehydrogenase
   Acetyl-CoA + 2 H+ + 2 NADH → CoA + Ethanol + 2 NAD+  (cytosol)
   Genes: WP_076979058.1

6. Alcohol dehydrogenase (ethanol), EC 1.1.1.71
   Ethanol + NAD+ ⇌ Acetaldehyde + H+ + NADH  (cytosol)
   Genes: WP_076978788.1 or WP_076979058.1 or WP_076979126.1 or WP_076979453.1 or WP_076980039.1 or WP_076980241.1 or WP_076981346.1

7. Alcohol dehydrogenase  reverse rxn  acetaldehyde   ethanol, EC 1.1.1.71
   Acetaldehyde + H+ + NADH → Ethanol + NAD+  (cytosol)
   Genes: WP_076978788.1 or WP_076979058.1 or WP_076979126.1 or WP_076980241.1

8. Lactate racemase, EC 5.1.2.1
   L-Lactate ⇌ D-Lactate  (cytosol)

9. D-Lactaldehyde NAD+ oxidoreductase (glutathione-formylating)
   Reduced glutathione + D-Lactaldehyde + NAD+ ⇌ H+ + (R)-S-Lactoylglutathione + NADH  (cytosol)
   Genes: WP_076980039.1

10. Oxaloacetate decarboxylase, EC 4.1.1.3
   H+ + Oxaloacetate → CO2 + Pyruvate  (cytosol)
   Genes: WP_076979067.1 or WP_076980902.1

11. Pyruvate flavodoxin oxidoreductase, EC 1.2.7.-, 1.2.7.1
   CoA + H+ + Pyruvate + Flavodoxin (oxidized) - obsolete → Acetyl-CoA + CO2 + Flavodoxin (reduced) - obsolete  (cytosol)
   Genes: WP_076979356.1 and WP_076980245.1